Organism: Manihot esculenta
Source: MapMan bin assignment (MapMan store resource 540)

Genes assigned to this bin (1):
- LOC110611898 (pyruvate, phosphate dikinase, chloroplastic)

MapMan bin: Carbohydrate metabolism > gluconeogenesis > pyruvate orthophosphate dikinase activity > pyruvate orthophosphate dikinase
Identifier: 3.10.2.1
Parent bin: Carbohydrate metabolism > gluconeogenesis > pyruvate orthophosphate dikinase activity
